CDP-diacylglycerol biosynthesis in Bartonella tribocorum CIP 105476

Class: Phospholipid metabolism. Proteins placed by automatic annotation (unreviewed entries).

Sub-pathway: CDP-diacylglycerol from sn-glycerol 3-phosphate
Step 3 of 3: phosphatidate cytidylyltransferase (EC 2.7.7.41). Genes: cdsA (BT_0916, A9ISL1)
  a 1,2-diacyl-sn-glycero-3-phosphate + CTP + H(+) = a CDP-1,2-diacyl-sn-glycerol + diphosphate [RHEA:16229]
